A KEGG organism pathway
Organism: Hyphococcus flavus (Prokaryotes > Bacteria > Alphaproteobacteria > Hyphococcus)
Derived from the reference map by orthology, which does not show that the pathway is active here.

[Reaction sequence 1]
1) Phosphoenolpyruvate + D-Erythrose 4-phosphate => 2-Dehydro-3-deoxy-D-arabino-heptonate 7-phosphate. Phosphoenolpyruvate + D-Erythrose 4-phosphate + H2O <=> 2-Dehydro-3-deoxy-D-arabino-heptonate 7-phosphate + Orthophosphate (R01826, EC 2.5.1.54). Catalysed by 3-deoxy-7-phosphoheptulonate synthase: PUV54_02805.
2) 2-Dehydro-3-deoxy-D-arabino-heptonate 7-phosphate => 3-Dehydroquinate. 2-Dehydro-3-deoxy-D-arabino-heptonate 7-phosphate <=> 3-Dehydroquinate + Orthophosphate (R03083, EC 4.2.3.4). Catalysed by 3-dehydroquinate synthase: aroB (PUV54_00825).
3) 3-Dehydroquinate <=> 3-Dehydroshikimate. 3-Dehydroquinate <=> 3-Dehydroshikimate + H2O (R03084, EC 4.2.1.10). Catalysed by 3-dehydroquinate dehydratase II: aroQ (PUV54_02300).
4) 3-Dehydroshikimate <=> Shikimate. Shikimate + NADP+ <=> 3-Dehydroshikimate + NADPH + H+ (R02413, EC 1.1.1.25). Catalysed by shikimate dehydrogenase: PUV54_06030.
5) Shikimate => Shikimate 3-phosphate. ATP + Shikimate <=> ADP + Shikimate 3-phosphate (R02412, EC 2.7.1.71). Catalysed by shikimate kinase: PUV54_00820.
6) Shikimate 3-phosphate <=> 5-O-(1-Carboxyvinyl)-3-phosphoshikimate. Phosphoenolpyruvate + Shikimate 3-phosphate <=> Orthophosphate + 5-O-(1-Carboxyvinyl)-3-phosphoshikimate (R03460, EC 2.5.1.19). Catalysed by 3-phosphoshikimate 1-carboxyvinyltransferase: aroA (PUV54_08505).
7) 5-O-(1-Carboxyvinyl)-3-phosphoshikimate => Chorismate. 5-O-(1-Carboxyvinyl)-3-phosphoshikimate <=> Chorismate + Orthophosphate (R01714, EC 4.2.3.5). Catalysed by chorismate synthase: aroC (PUV54_09580).

[Reaction sequence 2]
1) Chorismate => Anthranilate. Chorismate + Ammonia <=> Anthranilate + Pyruvate + H2O (R00985, EC 4.1.3.27). Catalysed by anthranilate synthase component I: trpE (PUV54_14130); anthranilate synthase component II: PUV54_08250, PUV54_14145. Alternatively: Chorismate + L-Glutamine <=> Anthranilate + Pyruvate + L-Glutamate (R00986, EC 4.1.3.27). Catalysed by anthranilate synthase component I: trpE; anthranilate synthase component II: PUV54_08250, PUV54_14145.
2) Anthranilate <=> N-(5-Phospho-D-ribosyl)anthranilate. N-(5-Phospho-D-ribosyl)anthranilate + Diphosphate <=> Anthranilate + 5-Phospho-alpha-D-ribose 1-diphosphate (R01073, EC 2.4.2.18). Catalysed by anthranilate phosphoribosyltransferase: trpD (PUV54_14150).
3) N-(5-Phospho-D-ribosyl)anthranilate <=> 1-(2-Carboxyphenylamino)-1-deoxy-D-ribulose 5-phosphate (R03509, EC 5.3.1.24). Catalysed by phosphoribosylanthranilate isomerase: PUV54_06870.
4) 1-(2-Carboxyphenylamino)-1-deoxy-D-ribulose 5-phosphate <=> Indoleglycerol phosphate. 1-(2-Carboxyphenylamino)-1-deoxy-D-ribulose 5-phosphate <=> Indoleglycerol phosphate + CO2 + H2O (R03508, EC 4.1.1.48). Catalysed by indole-3-glycerol phosphate synthase: trpC (PUV54_14155).
5) Indoleglycerol phosphate <=> L-Tryptophan. L-Serine + Indoleglycerol phosphate <=> L-Tryptophan + D-Glyceraldehyde 3-phosphate + H2O (R02722, EC 4.2.1.20). Catalysed by tryptophan synthase alpha chain: trpA (PUV54_05155); tryptophan synthase beta chain: trpB (PUV54_06880).

[Reaction sequence 3 (genes listed for only part of it)]
1) Chorismate <=> Prephenate. Reaction R01715. No gene is listed for this step.
2) Prephenate => Phenylpyruvate. Prephenate <=> Phenylpyruvate + H2O + CO2 (R01373, EC 4.2.1.51). Catalysed by prephenate dehydratase: PUV54_06455.
3) Phenylpyruvate <=> L-Phenylalanine. L-Phenylalanine + 2-Oxoglutarate <=> Phenylpyruvate + L-Glutamate (R00694, EC 2.6.1.1, 2.6.1.57, 2.6.1.9). Catalysed by aspartate aminotransferase: PUV54_11500; histidinol-phosphate aminotransferase: PUV54_03835, hisC (PUV54_08065); aromatic-amino-acid transaminase: PUV54_09415.

[Reaction sequence 4 (genes listed for only part of it)]
1) Chorismate <=> Prephenate. Reaction R01715. No gene is listed for this step.
2) Prephenate <=> 3-(4-Hydroxyphenyl)pyruvate. Prephenate + NAD+ <=> 3-(4-Hydroxyphenyl)pyruvate + CO2 + NADH + H+ (R01728, EC 1.3.1.12). Catalysed by cyclohexadieny/prephenate dehydrogenase: PUV54_08070.
3) 3-(4-Hydroxyphenyl)pyruvate <=> L-Tyrosine. L-Tyrosine + 2-Oxoglutarate <=> 3-(4-Hydroxyphenyl)pyruvate + L-Glutamate (R00734, EC 2.6.1.1, 2.6.1.57, 2.6.1.9). Catalysed by aspartate aminotransferase: PUV54_11500; histidinol-phosphate aminotransferase: PUV54_03835, hisC; aromatic-amino-acid transaminase: PUV54_09415.

[Reaction sequence 5 (genes listed for only part of it)]
1) Chorismate <=> Prephenate. Reaction R01715. No gene is listed for this step.
2) Prephenate => L-Arogenate. Oxaloacetate + L-Arogenate <=> L-Aspartate + Prephenate (R01731, EC 2.6.1.57). Catalysed by aromatic-amino-acid transaminase: PUV54_09415.
3) L-Arogenate => L-Tyrosine. L-Arogenate + NAD+ <=> L-Tyrosine + CO2 + NADH + H+ (R00732, EC 1.3.1.43). Catalysed by cyclohexadieny/prephenate dehydrogenase: PUV54_08070.

[Further reactions]
- L-Arogenate => L-Phenylalanine. L-Arogenate <=> L-Phenylalanine + H2O + CO2 (R00691, EC 4.2.1.51). Catalysed by prephenate dehydratase: PUV54_06455.
- Indoleglycerol phosphate <=> Indole. Indoleglycerol phosphate <=> Indole + D-Glyceraldehyde 3-phosphate (R02340, EC 4.2.1.20). Catalysed by tryptophan synthase alpha chain: trpA; tryptophan synthase beta chain: trpB.
- Indole => L-Tryptophan. L-Serine + Indole <=> L-Tryptophan + H2O (R00674, EC 4.2.1.20). Catalysed by tryptophan synthase alpha chain: trpA; tryptophan synthase beta chain: trpB.

Name of this pathway: Phenylalanine, tyrosine and tryptophan biosynthesis - Hyphococcus flavus
KEGG pathway hfl00400
Class: Metabolism > Amino acid metabolism

[Modules complete in this genome]
- Shikimate pathway, phosphoenolpyruvate + erythrose-4P => chorismate (M00022)
- Tryptophan biosynthesis, chorismate => tryptophan (M00023)
